Pathway: Chemical carcinogenesis - reactive oxygen species - Balaenoptera acutorostrata scammoni (minke whale)
KEGG pathway bacu05208
Organism: Balaenoptera acutorostrata scammoni (minke whale) (Eukaryotes > Animals > Mammals > Artiodactyla)
Genes are placed on KEGG's reference pathway by orthology. The organism may not use every step.
Class: Human Diseases > Cancer: overview

It is well established that cancer is a multi-step process which involves initiation, promotion and progression. Chemical carcinogens can alter any of these processes to induce their carcinogenic effects. In the majority of instances, chemical carcinogens, directly or after xenobiotic metabolism, induce DNA damage and act in a 'genotoxic' manner. There is, however, a group of carcinogens that induce cancer via nongenotoxic mechanisms. The biochemical modes of action for nongenotoxic carcinogens are diverse, one example of which is induction of oxidative stress. Trace metals and organic xenobiotics are typical classes of environmental pollutants with prooxidant effects. Trace metals generate reactive oxygen species (ROS) depending on their ability to lose electrons and catalyze Haber Weiss and Fenton reactions. ROS are also generated due to induction of various cytochrome P450 isoenzymes during detoxification of chemical carcinogens. Increased ROS generation often has been linked to DNA damage that can lead to mutations and may, therefore, play an important role in the initiation and progression of multistage carcinogenesis. Besides causing DNA damage, ROS further induce multiple intracellular signaling pathways, notably NF-kappa B, JNK/SAPK/p38, as well as Erk/MAPK. These signaling routes can lead to transcriptional induction of target genes that could promote proliferation or confer apoptosis resistance to exposed cells.

[Interactions and regulation (reference wiring, genes placed by orthology)]
- Methanearsonous acid inhibits SDHA group (SDHA, SDHB, SDHC, SDHD) and COX7A2L group (COX7A2L, 103019629 [COX4], 103015443 [COX4], 103003865 [COX5A], 103015197 [COX5B], 103001279 [COX5B], 103006136 [COX6A], 103008559 [COX6A], 103015043 [COX6B], 103005093 [COX6B], 103003421 [COX7A], 103019426 [COX7A], LOC103011737, LOC103017687, LOC103019246, 103013789 [COX7C], 103001251 [COX8], 103010848 [COX8], 103010006 [COX8]).
- Dimethylarsinous acid inhibits SDHA group.
- Cadmium inhibits 103010509 [UQCRFS1] group (103010509 [UQCRFS1], 103003514 [CYC1], 103010896 [QCR1], 102998746 [QCR2], 103006696 [QCR6], 102999929 [QCR7], 103012637 [QCR8], 103013784 [QCR8], 103008919 [QCR9], 103006928 [QCR9], 103010463 [QCR10]).
- Cadmium indirectly represses expression of SOD1.
- DDT indirectly inhibits SOD1.
- Lead inhibits SOD1 and CAT.
- Benzo[a]pyrene activates AHR.
- AHR induces expression of 103008057 [CYP1A1] and 103004066 [CYP1B1].
- 2,3,7,8-Tetrachlorodibenzodioxin activates AHR.
- 2,2',4,4'-Tetrabromodiphenyl ether indirectly induces expression of the complex of NOX4 + LOC102999052.
- The complex of NOX4 + LOC102999052 activates Superoxide.
- 4-(N-Nitrosomethylamino)-1-(3-pyridyl)-1-butanone indirectly induces expression of the complex of LOC102999052 + NCF1 + NCF2 + NOX1.
- The complex of LOC102999052 + NCF1 + NCF2 + NOX1 activates Superoxide.
- EGF activates EGFR.
- EGFR activates GRB2 and PIK3R3 group (PIK3R3, PIK3R2, PIK3R1, PIK3CA, PIK3CB, PIK3CD).
- GRB2 activates SOS1/SOS2.
- SOS1/SOS2 activates HRAS/KRAS/NRAS.
- HRAS/KRAS/NRAS activates BRAF/RAF1/ARAF and MAPK12 group (MAPK12, MAPK13, MAPK14, 102999798 [P38]).
- BRAF/RAF1/ARAF activates MAP2K1/MAP2K2 by phosphorylation.
- MAP2K1/MAP2K2 activates MAPK1/MAPK3 by phosphorylation.
- MAPK1/MAPK3 activates JUN/FOS/103014668 [JUN].
- MAPK12 group activates JUN/FOS/103014668 [JUN].
- PIK3R3 group activates RAC1.
- PIK3R3 group activates Phosphatidylinositol-3,4,5-trisphosphate.
- RAC1 activates the complex of LOC102999052 + NCF1 + NCF2 + NOX1.
- Phosphatidylinositol-3,4,5-trisphosphate inhibits PTEN by dephosphorylation.
- Phosphatidylinositol-3,4,5-trisphosphate activates AKT3/AKT1/AKT2 and PDPK1.
- AKT3/AKT1/AKT2 inhibits FOXO3 and BAD by phosphorylation.
- PDPK1 activates AKT3/AKT1/AKT2 by phosphorylation.
- HGF activates MET.
- MET activates PIK3R3 group and GRB2.
- Benzo[a]pyrene indirectly induces expression of the complex of LOC102999052 + NCF1 + NCF2 + NOX1.
- Reactive oxygen species inhibits PTEN, PTPN1, PTPRJ group (PTPRJ, ACP1, PTPN11, 103008474 [PTPN11]) and KEAP1.
- Reactive oxygen species activates MAP3K5, CHUK/IKBKB/IKBKG, PLD2/PLD1, MAP3K14 and HIF1A.
- MAP3K5 activates MAP2K4/MAP2K7 and MAPK12 group.
- MAP2K4/MAP2K7 activates MAPK8/MAPK9/MAPK10 by phosphorylation.
- MAPK8/MAPK9/MAPK10 activates JUN/FOS/103014668 [JUN].
- PTPN1 inhibits MET by dephosphorylation.
- PTPRJ group inhibits SRC and PTK2.
- SRC activates ABL1/ABL2.
- SRC activates PRKCD by phosphorylation.
- PRKCD activates PRKD1/PRKD3/PRKD2 by phosphorylation.
- PRKD1/PRKD3/PRKD2 activates CHUK/IKBKB/IKBKG.
- CHUK/IKBKB/IKBKG phosphorylates NFKBIA.
- ABL1/ABL2 activates PRKD1/PRKD3/PRKD2 by phosphorylation.
- MAP3K14 activates RELA/NFKB1.
- PLD2/PLD1 activates PRKD1/PRKD3/PRKD2.
- KEAP1 inhibits NFE2L2.
- NFE2L2 induces expression of NQO1, HMOX1 and AKR1A1/103002145 [AKR1C3]/103003050 [AKR1C3].
- The complex of HIF1A + ARNT induces expression of VEGFA.

[Genes]
- AS3MT (103007103): arsenite methyltransferase [K07755; EC 2.1.1.137]
- 103002179: glutathione S-transferase alpha-4-like [K00799; EC 2.5.1.18]
- 103003757: glutathione S-transferase theta-1-like [K00799; EC 2.5.1.18]
- MGST3 (103018358): microsomal glutathione S-transferase 3 [K00799; EC 2.5.1.18]
- GSTA2 (103004957): glutathione S-transferase alpha 2 [K00799; EC 2.5.1.18]
- GSTA4 (103005234): glutathione S-transferase alpha 4 [K00799; EC 2.5.1.18]
- MGST1 (103000988): microsomal glutathione S-transferase 1 [K00799; EC 2.5.1.18]
- GSTO1 (103003545): glutathione S-transferase omega 1 [K00799; EC 2.5.1.18]
- GSTO2 (103004197): glutathione S-transferase omega 2 [K00799; EC 2.5.1.18]
- MGST2 (103003182): microsomal glutathione S-transferase 2 [K00799; EC 2.5.1.18]
- 103006745: microsomal glutathione S-transferase 2-like [K00799; EC 2.5.1.18]
- GSTM3 (103006828): glutathione S-transferase mu 3 [K00799; EC 2.5.1.18]
- GSTM4 (103007320): glutathione S-transferase mu 1 [K00799; EC 2.5.1.18]
- 103002828: glutathione S-transferase theta-4-like [K00799; EC 2.5.1.18]
- NDUFV1 (103003730): NADH:ubiquinone oxidoreductase core subunit V1 [K03942; EC 7.1.1.2]
- NDUFV2 (103018290): NADH:ubiquinone oxidoreductase core subunit V2 [K03943; EC 7.1.1.2]
- NDUFV3 (103020190): NADH:ubiquinone oxidoreductase subunit V3 [K03944]
- NDUFA2 (103002082): NADH:ubiquinone oxidoreductase subunit A2 [K03946]
- NDUFA3 (103016522): NADH:ubiquinone oxidoreductase subunit A3 [K03947]
- COXFA4 (103008316): NDUFA4, mitochondrial complex associated [K03948]
- COXFA4L2 (103012877): NDUFA4, mitochondrial complex associated like 2 [K03948]
- NDUFA5 (103012110): NADH dehydrogenase [ubiquinone] 1 alpha subcomplex subunit 5-like [K03949]
- NDUFA6 (103006826): NADH:ubiquinone oxidoreductase subunit A6 [K03950]
- NDUFA7 (103009458): NADH:ubiquinone oxidoreductase subunit A7 [K03951]
- NDUFA8 (103005817): NADH:ubiquinone oxidoreductase subunit A8 [K03952]
- NDUFA9 (102999953): NADH:ubiquinone oxidoreductase subunit A9 [K03953]
- NDUFA10 (103007690): NADH:ubiquinone oxidoreductase subunit A10 [K03954]
- 103001609: acyl carrier protein, mitochondrial-like [K03955]
- NDUFAB1 (103003298): NADH:ubiquinone oxidoreductase subunit AB1 [K03955]
- NDUFA11 (103005308): NADH:ubiquinone oxidoreductase subunit A11 [K03956]
- NDUFA12 (103014946): NADH:ubiquinone oxidoreductase subunit A12 [K11352]
- NDUFA13 (103017626): NADH:ubiquinone oxidoreductase subunit A13 [K11353]
- NDUFB1 (103016811): uncharacterized LOC103016811 [K03957]
- NDUFB2 (103009696): NADH:ubiquinone oxidoreductase subunit B2 [K03958]
- 103017454: NADH dehydrogenase [ubiquinone] 1 beta subcomplex subunit 2, mitochondrial-like [K03958]
- NDUFB3 (103001064): NADH:ubiquinone oxidoreductase subunit B3 [K03959]
- NDUFB4 (103021069): NADH:ubiquinone oxidoreductase subunit B4 [K03960]
- NDUFB5 (103000630): NADH:ubiquinone oxidoreductase subunit B5 [K03961]
- NDUFB6 (103021055): NADH:ubiquinone oxidoreductase subunit B6 [K03962]
- NDUFB7 (103020517): NADH:ubiquinone oxidoreductase subunit B7 [K03963]
- NDUFB8 (103011102): NADH:ubiquinone oxidoreductase subunit B8 [K03964]
- NDUFB9 (103012923): NADH:ubiquinone oxidoreductase subunit B9 [K03965]
- NDUFB10 (103000659): NADH:ubiquinone oxidoreductase subunit B10 [K03966]
- NDUFB11 (103001938): NADH:ubiquinone oxidoreductase subunit B11 [K11351]
- NDUFS1 (103020178): NADH:ubiquinone oxidoreductase core subunit S1 [K03934; EC 7.1.1.2]
- NDUFS2 (103013023): NADH:ubiquinone oxidoreductase core subunit S2 [K03935; EC 7.1.1.2]
- NDUFS3 (103002843): NADH:ubiquinone oxidoreductase core subunit S3 [K03936; EC 7.1.1.2]
- NDUFS4 (103018097): NADH:ubiquinone oxidoreductase subunit S4 [K03937]
- NDUFS5 (103014501): NADH:ubiquinone oxidoreductase subunit S5 [K03938]
- NDUFS6 (103001627): NADH:ubiquinone oxidoreductase subunit S6 [K03939]
- NDUFS7 (102999358): NADH:ubiquinone oxidoreductase core subunit S7 [K03940; EC 7.1.1.2]
- NDUFS8 (103006544): NADH:ubiquinone oxidoreductase core subunit S8 [K03941; EC 7.1.1.2]
- NDUFC1 (102999688): NADH:ubiquinone oxidoreductase subunit C1 [K03967]
- NDUFC2 (103013847): NADH:ubiquinone oxidoreductase subunit C2 [K03968]
- SDHA (103005047): succinate dehydrogenase complex flavoprotein subunit A [K00234; EC 1.3.5.1]
- SDHB (103013798): succinate dehydrogenase complex iron sulfur subunit B [K00235; EC 1.3.5.1]
- SDHC (103010344): succinate dehydrogenase complex subunit C [K00236]
- SDHD (103014249): succinate dehydrogenase complex subunit D [K00237]
- 103010509: cytochrome b-c1 complex subunit Rieske, mitochondrial-like [K00411; EC 7.1.1.8]
- 103003514: cytochrome c1, heme protein, mitochondrial-like [K00413]
- 103010896: cytochrome b-c1 complex subunit 1, mitochondrial-like [K00414]
- 102998746: cytochrome b-c1 complex subunit 2, mitochondrial-like [K00415]
- 103006696: cytochrome b-c1 complex subunit 6, mitochondrial-like [K00416]
- 102999929: cytochrome b-c1 complex subunit 7-like [K00417]
- 103012637: cytochrome b-c1 complex subunit 8-like [K00418]
- 103013784: cytochrome b-c1 complex subunit 8-like [K00418]
- 103008919: cytochrome b-c1 complex subunit 9-like [K00419]
- 103006928: cytochrome b-c1 complex subunit 9-like [K00419]
- 103010463: cytochrome b-c1 complex subunit 10-like [K00420]
- 103019629: cytochrome c oxidase subunit 4 isoform 2, mitochondrial-like [K02263]
- 103015443: cytochrome c oxidase subunit 4 isoform 1, mitochondrial-like [K02263]
- 103003865: cytochrome c oxidase subunit 5A, mitochondrial-like [K02264]
- 103015197: cytochrome c oxidase subunit 5B, mitochondrial-like [K02265]
- 103001279: cytochrome c oxidase subunit 5B, mitochondrial-like [K02265]
- 103006136: cytochrome c oxidase subunit 6A2, mitochondrial-like [K02266]
- 103008559: cytochrome c oxidase subunit 6A1, mitochondrial-like [K02266]
- 103015043: cytochrome c oxidase subunit 6B1-like [K02267]
- 103005093: cytochrome c oxidase subunit 6B2-like [K02267]
- 103003421: cytochrome c oxidase subunit 7A1, mitochondrial-like [K02270]
- COX7A2L (103017759): cytochrome c oxidase subunit 7A-related protein, mitochondrial-like [K02270]
- 103019426: cytochrome c oxidase subunit 7A2, mitochondrial-like [K02270]
- LOC103011737 (103011737): cytochrome c oxidase subunit 7B2, mitochondrial-like [K02271]
- LOC103017687 (103017687): cytochrome c oxidase subunit 7B, mitochondrial-like [K02271]
- LOC103019246 (103019246): cytochrome c oxidase subunit 7B, mitochondrial-like [K02271]
- 103013789: cytochrome c oxidase subunit 7C, mitochondrial-like [K02272]
- 103001251: cytochrome c oxidase subunit 8C, mitochondrial-like [K02273]
- 103010848: cytochrome c oxidase subunit 8A, mitochondrial-like [K02273]
- 103010006: cytochrome c oxidase subunit 8C, mitochondrial-like [K02273]
- ATP5F1A (102999628): ATP synthase, H+ transporting, mitochondrial F1 complex, alpha subunit 1, cardiac muscle [K02132]
- ATP5F1B (103007275): ATP synthase, H+ transporting, mitochondrial F1 complex, beta polypeptide [K02133; EC 7.1.2.2]
- ATP5F1C (103019263): ATP synthase, H+ transporting, mitochondrial F1 complex, gamma polypeptide 1 [K02136]
- ATP5F1D (103015009): ATP synthase, H+ transporting, mitochondrial F1 complex, delta subunit [K02134]
- ATP5F1E (103003422): ATP synthase, H+ transporting, mitochondrial F1 complex, epsilon subunit [K02135]
- 103016559: ATP synthase F(0) complex subunit B1, mitochondrial-like [K02127]
- ATP5PB (103018718): ATP synthase, H+ transporting, mitochondrial Fo complex subunit B1 [K02127]
- ATP5MC2 (103018588): ATP synthase, H+ transporting, mitochondrial Fo complex subunit C2 (subunit 9) [K02128]
- ATP5MC3 (102998854): ATP synthase, H+ transporting, mitochondrial Fo complex subunit C3 (subunit 9) [K02128]
- ATP5MC1 (103011431): ATP synthase, H+ transporting, mitochondrial Fo complex subunit C1 (subunit 9) [K02128]
- ATP5PD (103004252): ATP synthase, H+ transporting, mitochondrial Fo complex subunit D [K02138]
- ATP5PO (103001215): ATP synthase, H+ transporting, mitochondrial F1 complex, O subunit [K02137]
- ATP5PF (103005559): ATP synthase, H+ transporting, mitochondrial Fo complex subunit F6 [K02131]
- SOD2 (103011094): superoxide dismutase 2 [K04564; EC 1.15.1.1]
- VDAC1 (103017981): voltage dependent anion channel 1 [K05862]
- VDAC2 (103000396): voltage dependent anion channel 2 [K15040]
- VDAC3 (103013826): voltage dependent anion channel 3 [K15041]
- LOC103012727 (103012727): voltage-dependent anion-selective channel protein 3-like [K15041]
- SLC25A4 (102999263): solute carrier family 25 member 4 [K05863]
- SLC25A5 (103012312): solute carrier family 25 member 5 [K05863]
- SLC25A6 (103009487): solute carrier family 25 member 6 [K05863]
- SLC25A31 (103012461): solute carrier family 25 member 31 [K05863]
- PPIF (103015321): peptidylprolyl isomerase F [K09565; EC 5.2.1.8]
- SOD1 (103017098): superoxide dismutase 1 [K04565; EC 1.15.1.1]
- CAT (103009998): catalase [K03781; EC 1.11.1.6]
- SLC26A1 (103019577): solute carrier family 26 member 1 [K14700]
- SLC26A2 (102997264): solute carrier family 26 member 2 [K14701]
- SLC26A9 (103007178): solute carrier family 26 member 9 [K14706]
- 103007560: cytochrome P450 1A2-like [K07409; EC 1.14.14.1]
- 102997947: cytochrome P450 2E1-like [K07415; EC 1.14.14.-]
- 103008057: cytochrome P450 1A1-like [K07408; EC 1.14.14.1]
- 103004066: cytochrome P450 1B1-like [K07410; EC 1.14.14.1]
- EPHX1 (103003233): epoxide hydrolase 1 [K01253; EC 3.3.2.9]
- EPHX2 (103015729): epoxide hydrolase 2 [K08726; EC 3.3.2.10, 3.1.3.76]
- EPHX3 (102998957): epoxide hydrolase 3 [K22368; EC 3.3.2.10]
- EPHX4 (103002249): epoxide hydrolase 4 [K22369; EC 3.3.-.-]
- AKR1A1 (103012987): aldo-keto reductase family 1 member A1 [K00002; EC 1.1.1.2]
- 103002145: dihydrodiol dehydrogenase 3-like [K04119; EC 1.1.1.51, 1.1.1.188, 1.1.1.213, 1.1.1.357]
- 103003050: aldo-keto reductase family 1 member C3 homolog [K04119; EC 1.1.1.51, 1.1.1.188, 1.1.1.213, 1.1.1.357]
- NQO1 (103019756): NAD(P)H quinone dehydrogenase 1 [K00355; EC 1.6.5.2]
- 103007396: carbonyl reductase [NADPH] 1-like [K00079; EC 1.1.1.184, 1.1.1.189, 1.1.1.197]
- AHR (103003419): aryl hydrocarbon receptor [K09093]
- LPO (103005247): lactoperoxidase [K12550; EC 1.11.1.7]
- NOX4 (103016086): NADPH oxidase 4 [K21423; EC 1.6.3.-]
- LOC102999052 (102999052): cytochrome b-245 light chain-like [K08009]
- NOX1 (103009515): NADPH oxidase 1 [K08008]
- NCF1 (103021081): neutrophil cytosol factor 1-like [K08011]
- NCF2 (103008623): neutrophil cytosolic factor 2 [K08010]
- EGF (103004366): epidermal growth factor [K04357]
- EGFR (103017029): epidermal growth factor receptor [K04361; EC 2.7.10.1]
- HGF (102997605): hepatocyte growth factor [K05460]
- MET (103002086): MET proto-oncogene, receptor tyrosine kinase [K05099; EC 2.7.10.1]
- GRB2 (103010512): growth factor receptor bound protein 2 [K04364]
- SOS1 (102999196): SOS Ras/Rac guanine nucleotide exchange factor 1 [K03099]
- SOS2 (103019365): SOS Ras/Rho guanine nucleotide exchange factor 2 [K03099]
- HRAS (103006545): HRas proto-oncogene, GTPase [K02833]
- KRAS (103015457): KRAS proto-oncogene, GTPase [K07827]
- NRAS (103004931): neuroblastoma RAS viral oncogene homolog [K07828]
- ARAF (103020975): A-Raf proto-oncogene, serine/threonine kinase [K08845; EC 2.7.11.1]
- BRAF (103002372): B-Raf proto-oncogene, serine/threonine kinase [K04365; EC 2.7.11.1]
- RAF1 (103014337): Raf-1 proto-oncogene, serine/threonine kinase [K04366; EC 2.7.11.1]
- MAP2K1 (103017381): mitogen-activated protein kinase kinase 1 [K04368; EC 2.7.12.2]
- MAP2K2 (103018627): mitogen-activated protein kinase kinase 2 [K04369; EC 2.7.12.2]
- MAPK1 (102999619): mitogen-activated protein kinase 1 [K04371; EC 2.7.11.24]
- MAPK3 (103002590): mitogen-activated protein kinase 3 [K04371; EC 2.7.11.24]
- MAP3K5 (102999328): mitogen-activated protein kinase kinase kinase 5 [K04426; EC 2.7.11.25]
- MAP2K4 (103012105): mitogen-activated protein kinase kinase 4 [K04430; EC 2.7.12.2]
- MAP2K7 (103011683): mitogen-activated protein kinase kinase 7 [K04431; EC 2.7.12.2]
- MAPK8 (102997603): mitogen-activated protein kinase 8 [K04440; EC 2.7.11.24]
- MAPK9 (103007019): mitogen-activated protein kinase 9 [K04440; EC 2.7.11.24]
- MAPK10 (103008728): mitogen-activated protein kinase 10 [K04440; EC 2.7.11.24]
- MAPK12 (103009947): mitogen-activated protein kinase 12 [K04441; EC 2.7.11.24]
- 102999798: mitogen-activated protein kinase 12-like [K04441; EC 2.7.11.24]
- MAPK13 (103002378): mitogen-activated protein kinase 13 [K04441; EC 2.7.11.24]
- MAPK14 (103008537): mitogen-activated protein kinase 14 [K04441; EC 2.7.11.24]
- JUN (103001311): transcription factor AP-1-like [K04448]
- 103014668: transcription factor AP-1-like [K04448]
- FOS (102997242): Fos proto-oncogene, AP-1 transcription factor subunit [K04379]
- PIK3R3 (103008077): phosphoinositide-3-kinase regulatory subunit 3 [K02649]
- PIK3R2 (103009307): phosphoinositide-3-kinase regulatory subunit 2 [K02649]
- PIK3R1 (103007464): phosphoinositide-3-kinase regulatory subunit 1 [K02649]
- PIK3CA (103012691): phosphatidylinositol-4,5-bisphosphate 3-kinase catalytic subunit alpha [K00922; EC 2.7.1.153]
- PIK3CB (103012931): phosphatidylinositol-4,5-bisphosphate 3-kinase catalytic subunit beta [K00922; EC 2.7.1.153]
- PIK3CD (103014043): phosphatidylinositol-4,5-bisphosphate 3-kinase catalytic subunit delta [K00922; EC 2.7.1.153]
- RAC1 (103007995): ras-related C3 botulinum toxin substrate 1 (rho family, small GTP binding protein Rac1) [K04392]
- PDPK1 (103010966): 3-phosphoinositide dependent protein kinase 1 [K06276; EC 2.7.11.1]
- AKT3 (103002026): AKT serine/threonine kinase 3 [K04456; EC 2.7.11.1]
- AKT1 (103013147): AKT serine/threonine kinase 1 [K04456; EC 2.7.11.1]
- AKT2 (103004139): AKT serine/threonine kinase 2 [K04456; EC 2.7.11.1]
- FOXO3 (102999779): forkhead box O3 [K09408]
- BAD (103005702): BCL2 associated agonist of cell death [K02158]
- PTPN1 (103020806): protein tyrosine phosphatase, non-receptor type 1 [K05696; EC 3.1.3.48]
- PTEN (102998704): phosphatase and tensin homolog [K01110; EC 3.1.3.16, 3.1.3.48, 3.1.3.67]
- CHUK (103015414): conserved helix-loop-helix ubiquitous kinase [K04467; EC 2.7.11.10]
- IKBKB (103015119): inhibitor of nuclear factor kappa B kinase subunit beta [K07209; EC 2.7.11.10]
- IKBKG (103017855): NF-kappa-B essential modulator-like [K07210]
- NFKBIA (103002206): NFKB inhibitor alpha [K04734]
- RELA (103019614): RELA proto-oncogene, NF-kB subunit [K04735]
- NFKB1 (102999230): nuclear factor kappa B subunit 1 [K02580]
- PRKCD (103000809): protein kinase C delta [K06068; EC 2.7.11.13]
- PTPRJ (103018120): protein tyrosine phosphatase, receptor type J [K05698; EC 3.1.3.48]
- ACP1 (103014263): acid phosphatase 1, soluble [K14394; EC 3.1.3.2, 3.1.3.48]
- PTPN11 (103004467): protein tyrosine phosphatase, non-receptor type 11 [K07293; EC 3.1.3.48]
- 103008474: tyrosine-protein phosphatase non-receptor type 11-like [K07293; EC 3.1.3.48]
- SRC (103001801): SRC proto-oncogene, non-receptor tyrosine kinase [K05704; EC 2.7.10.2]
- ABL1 (102998508): ABL proto-oncogene 1, non-receptor tyrosine kinase [K06619; EC 2.7.10.2]
- ABL2 (103010133): ABL proto-oncogene 2, non-receptor tyrosine kinase [K08887; EC 2.7.10.2]
- PRKD1 (103014486): protein kinase D1 [K06070; EC 2.7.11.13]
- PRKD3 (103006236): protein kinase D3 [K06070; EC 2.7.11.13]
- PRKD2 (103002784): protein kinase D2 [K06070; EC 2.7.11.13]
- PTK2 (103013388): protein tyrosine kinase 2 [K05725; EC 2.7.10.2]
- PLD2 (103008865): phospholipase D2 [K01115; EC 3.1.4.4]
- PLD1 (102999715): phospholipase D1 [K01115; EC 3.1.4.4]
- MAP3K14 (103015859): mitogen-activated protein kinase kinase kinase 14 [K04466; EC 2.7.11.25]
- HIF1A (103008124): hypoxia inducible factor 1 alpha subunit [K08268]
- ARNT (103008733): aryl hydrocarbon receptor nuclear translocator [K09097]
- VEGFA (103008131): vascular endothelial growth factor A [K05448]
- KEAP1 (103016742): kelch like ECH associated protein 1 [K10456]
- NFE2L2 (103019273): nuclear factor, erythroid 2 like 2 [K05638]
- HMOX1 (103018426): heme oxygenase 1 [K00510; EC 1.14.14.18]

[Compounds on the reference map, across all species]
H2O; NAD+; NADPH; NADP+; Oxygen; S-Adenosyl-L-methionine; S-Adenosyl-L-homocysteine; Iron; Hydrogen peroxide; Glutathione; Copper; Acetaldehyde; Glutathione disulfide; Phenol; Nickel; Ethanol; p-Benzoquinone; Hydroquinone; Superoxide; Estradiol-17beta; Benzene; Cadmium; Benzene oxide; p-Benzosemiquinone; Pentachlorophenol; Benzene-1,2,4-triol; Tetrachlorohydroquinone; N-Hydroxy-4-aminobiphenyl; DDT; 2-Hydroxyestradiol; Semiquinone; Phosphatidylinositol-3,4,5-trisphosphate; Chromium; Arsenic; Lead; Methylarsonate; Methanearsonous acid; Cacodylate; Benzo[a]pyrene; 2,3,7,8-Tetrachlorodibenzodioxin; 4-Aminobiphenyl; 4-Hydroxy-17beta-estradiol; Benzo[a]pyrene-7,8-oxide; Benzo[a]pyrene-7,8-dihydrodiol; 2-Amino-1-methyl-6-phenylimidazo[4,5-b]pyridine; 4-(N-Nitrosomethylamino)-1-(3-pyridyl)-1-butanone; Hydroxyl radical; 2,2',4,4'-Tetrabromodiphenyl ether; Chloranil; Cobalt; Dimethylarsinous acid; 4-Nitrosobiphenyl; Hydronitroxide radical; Benzo[a]pyrene-7,8-diol; Benzo[a]pyrene-7,8-dione; 17beta-Estradiol-2,3-quinone; Reactive oxygen species

[Related pathways]
- Oxidative phosphorylation; Metabolism of xenobiotics by cytochrome P450; MAPK signaling pathway; NF-kappa B signaling pathway; HIF-1 signaling pathway; PI3K-Akt signaling pathway; VEGF signaling pathway; Chemical carcinogenesis - receptor activation; Renal cell carcinoma; Prostate cancer; Bladder cancer; Acute myeloid leukemia; Small cell lung cancer; Non-small cell lung cancer; Breast cancer; Hepatocellular carcinoma
